# Caprolactam degradation - Nocardioides sp. JS614
KEGG pathway nca00930
Organism: Nocardioides sp. JS614 (Prokaryotes > Bacteria > Actinomycetota > Nocardioides)
Projected from a reference pathway through KEGG orthologs, so not all of it need apply to this organism.
Class: Metabolism > Xenobiotics biodegradation and metabolism

[Reactions]
epsilon-Caprolactone => 6-Hydroxyhexanoic acid. epsilon-Caprolactone + H2O <=> 6-Hydroxyhexanoic acid (R03751, EC 3.1.1.83). Catalysed by epsilon-lactone hydrolase: Noca_0430, Noca_1878.
Adipate semialdehyde => Adipate. Adipate semialdehyde + NADP+ + H2O <=> Adipate + NADPH + H+ (R05099, EC 1.2.1.4). Catalysed by NADP-dependent aldehyde dehydrogenase: Noca_0086.
5-Carboxy-2-pentenoyl-CoA => (3S)-3-Hydroxyadipyl-CoA. 5-Carboxy-2-pentenoyl-CoA + H2O <=> (3S)-3-Hydroxyadipyl-CoA (R06942, EC 4.2.1.17). Catalysed by enoyl-CoA hydratase: Noca_1813, Noca_1521; 3-hydroxyacyl-CoA dehydrogenase / enoyl-CoA hydratase / 3-hydroxybutyryl-CoA epimerase: Noca_4562.
(3S)-3-Hydroxyadipyl-CoA => 3-Oxoadipyl-CoA. (3S)-3-Hydroxyadipyl-CoA + NAD+ <=> 3-Oxoadipyl-CoA + NADH + H+ (R06941, EC 1.1.1.35). Catalysed by 3-hydroxyacyl-CoA dehydrogenase / enoyl-CoA hydratase / 3-hydroxybutyryl-CoA epimerase: Noca_4562.
Cyclohexane => Cyclohexanol. Cyclohexane + Oxygen + NADH + H+ <=> Cyclohexanol + NAD+ + H2O (R06945, EC 1.14.15.3). Catalysed by alkane 1-monooxygenase: Noca_0122.
